A KEGG organism pathway
Organism: Rhodococcus erythropolis CCM2595 (Prokaryotes > Bacteria > Actinomycetota > Rhodococcus)
The steps and any description are KEGG's general ones. This genome's genes are matched to them by orthology.

Reactions:
  2,4-Diamino-6-nitrotoluene <=> 2,4-Diamino-6-hydroxylaminotoluene (R08034, EC 1.12.99.6). Catalysed by hydrogenase large subunit: O5Y_12180; hydrogenase small subunit: O5Y_12175.

The pathway described above: Nitrotoluene degradation - Rhodococcus erythropolis CCM2595
KEGG pathway rey00633
Class: Metabolism > Xenobiotics biodegradation and metabolism
